Secondary metabolism

Organism: Cannabis sativa subsp. indica
Source: Plant Reactome R-CSK-2744344; GO: secondary metabolite biosynthetic process (GO:0044550)

Inferred computationally, by protein orthology, from the curated rice pathway; names of forms and residue numbers follow that pathway's proteins.

Parent pathway: Metabolism and regulation
Child pathways:
- 13-LOX and 13-HPL pathway
- Anthocyanin biosynthesis (delphinidin 3-O-glucoside)
- Anthocyanin biosynthesis (pelargonidin 3-O-glucoside, cyanidin 3-O-glucoside)
- Capsidiol biosynthesis
- Carotenoid biosynthesis
- Coumarin biosynthesis (via 2-coumarate)
- Crocetin biosynthesis
- Divinyl ether biosynthesis II (13-LOX)
- Ent-kaurene biosynthesis
- Flavonoid biosynthesis
- Galactosylcyclitol biosynthesis
- Gentiodelphin biosynthesis
- Geranylgeranyldiphosphate biosynthesis II (plastidic)
- Hydroxycinnamic acid serotonin amides biosynthesis
- Kievitone biosynthesis
- Lactucaxanthin biosynthesis
- Leucodelphinidin biosynthesis
- Leucopelargonidin and leucocyanidin biosynthesis
- Linear furanocoumarin biosynthesis
- Maackiain biosynthesis
- Medicarpin biosynthesis
- Mevalonate pathway
- Momilactone biosynthesis
- Monoterpene biosynthesis
- Myo-inositol biosynthesis
- Oleoresin monoterpene volatiles biosynthesis
- Oleoresin sesquiterpene volatiles biosynthesis
- Oryzalexin A-F biosynthesis
- Oryzalexin S biosynthesis
- Oryzalide A biosynthesis
- Phaseic acid biosynthesis
- Phenylpropanoid biosynthesis, initial reactions
- Phenylpropanoid biosynthesis
- Phytic acid biosynthesis
- Phytyl-PP biosynthesis
- Pinobanksin biosynthesis
- Polyisoprenoid biosynthesis
- Resveratrol biosynthesis
- Salicylate biosynthesis
- Secologanin and strictosidine biosynthesis
- Sterol biosynthesis
- Suberin biosynthesis
- Tricin biosynthesis
- UDP-N-acetylgalactosamine biosynthesis
- Wighteone and luteone biosynthesis

Participating genes (sub-pathways included) (158): PK00069.1, PK00121.1, PK00138.1, PK00179.1, PK00235.1, PK00341.1, PK00805.1, PK00832.1, PK00885.1, PK00969.1, PK01044.1, PK01126.1, PK01222.1, PK01317.1, PK01605.1, PK01692.1, PK01942.1, PK02249.1, PK02279.1, PK02382.1, PK02671.1, PK02790.1, PK02980.1, PK03110.1, PK03177.1, PK03427.1, PK03456.1, PK03618.1, PK04078.1, PK04113.1, PK04433.1, PK04673.1, PK04676.1, PK04977.1, PK05005.1, PK05213.1, PK05514.1, PK05608.1, PK05650.1, PK05726.1, PK06070.1, PK06154.1, PK06176.1, PK06285.1, PK06706.1, PK06812.1, PK07621.1, PK07761.1, PK07819.1, PK08276.1, PK08625.1, PK08630.1, PK08952.1, PK09121.1, PK09637.1, PK09821.1, PK09833.1, PK09850.1, PK09887.1, PK09959.1, PK09996.1, PK10505.1, PK10581.1, PK10792.1, PK11060.1, PK11096.1, PK11113.1, PK11148.1, PK11166.1, PK11216.1, PK11367.1, PK11447.1, PK11649.1, PK11845.1, PK11908.1, PK11949.1, PK12191.1, PK12303.1, PK12341.1, PK12487.1, PK12633.1, PK12672.1, PK12747.1, PK12808.1, PK12830.1, PK13262.1, PK13681.1, PK13794.1, PK13955.1, PK14038.1, PK14051.1, PK14291.1, PK14474.1, PK14508.1, PK14583.1, PK15425.1, PK15462.1, PK15487.1, PK15498.1, PK15823.1, PK15937.1, PK15949.1, PK16015.1, PK16038.1, PK16205.1, PK16229.1, PK16934.1, PK17495.1, PK17510.1, PK17531.1, PK17853.1, PK17903.1, PK17922.1, PK18107.1, PK18838.1, PK18994.1, PK19054.1, PK19454.1, PK19661.1, PK19674.1, PK19754.1, PK20231.1, PK20267.1, PK20486.1, PK20541.1, PK21011.1, PK21105.1, PK21164.1, PK21914.1, PK22152.1, PK22191.1, PK22743.1, PK22903.1, PK22929.1, PK23070.1, PK23089.1, PK23657.1, PK23714.1, PK23878.1, PK24434.1, PK24463.1, PK24564.1, PK24961.1, PK25144.1, PK25986.1, PK26162.1, PK26475.1, PK27010.1, PK27067.1, PK27520.1, PK27681.1, PK27929.1, PK28021.1, PK28151.1, PK29072.1, PK29098.1, PK29379.1, PK29751.1